Prephenate biosynthesis in Amycolatopsis japonica

Class: Metabolic intermediate biosynthesis. Proteins placed by automatic annotation (unreviewed entries).

Other members. Genes: AJAP_33775 (A0A075V333)
